Fatty acid biosynthesis in unclassified Lachnospiraceae (metagenomic species pangenome msp_1541)
Subsystem of Gut microbiome atlas model msp_1541, a genome-scale metabolic model of unclassified Lachnospiraceae (metagenomic species pangenome msp_1541). It holds 33 reactions.
The model file names no subsystems; reactions are grouped by the subsystem or pathway that their identifiers have in BiGG, VMH, KEGG or MetaCyc, so a group may be only a fragment of its pathway.

- ATP + Acetyl-CoA + H2CO3 <-> ADP + Phosphate + H+ + Malonyl-CoA in the cytosol. Acetyl-CoA:carbon-dioxide ligase (ADP-forming) (EC 6.4.1.2), no gene assigned.
- Malonyl-CoA + ACP <-> CoA + Malonyl-acyl-carrierprotein- in the cytosol. malonyl-ACP:[acyl-carrier-protein] transferase (EC 2.3.1.0, 2.3.1.39, 2.3.1.85, 2.3.1.86), no gene assigned.
- H+ + Octanoyl-ACP + Malonyl-acyl-carrierprotein- -> CO2 + 3-oxodecanoyl-acp + ACP in the cytosol. Octanoyl-[acyl-carrier protein]:malonyl-[acyl-carrier-protein] (EC 2.3.1.41, 2.3.1.85, 2.3.1.86, 2.3.1.179, 2.3.1.180), no gene assigned.
- NADPH + H+ + 3-oxodecanoyl-acp -> NADP + (R)-3-Hydroxydecanoyl-[acyl-carrier protein] in the cytosol. (3R)-3-Hydroxydecanoyl-[acyl-carrier-protein]:NADP+ oxidoreductase (EC 1.1.1.100, 2.3.1.85, 2.3.1.86), no gene assigned.
- H+ + Myristoyl-ACP + Malonyl-acyl-carrierprotein- -> CO2 + 3-oxohexadecanoyl-acp + ACP in the cytosol. Tetradecanoyl-[acyl-carrier protein]:malonyl-[acyl-carrier-protein] (EC 2.3.1.41, 2.3.1.85, 2.3.1.86, 2.3.1.179, 2.3.1.180), no gene assigned.
- NADPH + H+ + 3-oxohexadecanoyl-acp -> NADP + R-3-hydroxypalmitoyl-acyl-carrierprotein- in the cytosol. (3R)-3-Hydroxypalmitoyl-[acyl-carrier-protein]:NADP+ oxidoreductase (EC 1.1.1.100, 2.3.1.85, 2.3.1.86), no gene assigned.
- H+ + Dodecanoyl-ACP + Malonyl-acyl-carrierprotein- -> CO2 + 3-oxotetradecanoyl-acp + ACP in the cytosol. dodecanoyl-[acyl-carrier-protein]:malonyl-[acyl-carrier-protein] (EC 2.3.1.41, 2.3.1.85, 2.3.1.86, 2.3.1.179, 2.3.1.180), no gene assigned.
- NADPH + H+ + 3-oxotetradecanoyl-acp -> NADP + HMA in the cytosol. (3R)-3-Hydroxytetradecanoyl-[acyl-carrier-protein]:NADP+ (EC 1.1.1.100, 2.3.1.85, 2.3.1.86), no gene assigned.
- H+ + Butyryl-ACP + Malonyl-acyl-carrierprotein- -> CO2 + 3-Oxohexanoyl-[acp] + ACP in the cytosol. butyryl-[acyl-carrier protein]:malonyl-[acyl-carrier-protein] (EC 2.3.1.41, 2.3.1.85, 2.3.1.86, 2.3.1.179, 2.3.1.180), no gene assigned.
- NADPH + H+ + 3-Oxohexanoyl-[acp] -> NADP + D-3-Hydroxyhexanoyl-[acp] in the cytosol. (3R)-3-Hydroxyhexanoyl-[acyl-carrier-protein]:NADP+ oxidoreductase (EC 1.1.1.100, 2.3.1.85, 2.3.1.86), no gene assigned.
- H+ + Malonyl-acyl-carrierprotein- + Acetyl-ACP -> CO2 + Acetoacetyl-ACP + ACP in the cytosol. Acyl-[acyl-carrier-protein]:malonyl-[acyl-carrier-protein] (EC 2.3.1.41, 2.3.1.85, 2.3.1.86, 2.3.1.179, 2.3.1.180), no gene assigned.
- NADP + (R)-3-Hydroxybutanoyl-[acyl-carrier protein] <-> NADPH + H+ + Acetoacetyl-ACP in the cytosol. (3R)-3-Hydroxybutanoyl-[acyl-carrier protein]:NADP+ oxidoreductase (EC 1.1.1.100, 2.3.1.85, 2.3.1.86), no gene assigned.
- H+ + Decanoyl-ACP + Malonyl-acyl-carrierprotein- -> CO2 + 3-oxododecanoyl-acp + ACP in the cytosol. Decanoyl-[acyl-carrier protein]:malonyl-[acyl-carrier-protein] (EC 2.3.1.41, 2.3.1.85, 2.3.1.86, 2.3.1.179, 2.3.1.180), no gene assigned.
- NADPH + H+ + 3-oxododecanoyl-acp -> NADP + D-3-Hydroxydodecanoyl-[acp] in the cytosol. (3R)-3-Hydroxydodecanoyl-[acyl-carrier-protein]:NADP+ oxidoreductase (EC 1.1.1.100, 2.3.1.85, 2.3.1.86), no gene assigned.
- H+ + Hexanoyl-ACP + Malonyl-acyl-carrierprotein- -> CO2 + 3-oxooctanoyl-acp + ACP in the cytosol. hexanoyl-[acyl-carrier protein]:malonyl-[acyl-carrier-protein] (EC 2.3.1.41, 2.3.1.85, 2.3.1.86, 2.3.1.179, 2.3.1.180), no gene assigned.
- NADPH + H+ + 3-oxooctanoyl-acp -> NADP + (R)-3-Hydroxyoctanoyl-[acyl-carrier protein] in the cytosol. (3R)-3-Hydroxyoctanoyl-[acyl-carrier-protein]:NADP+ oxidoreductase (EC 1.1.1.100, 2.3.1.85, 2.3.1.86), no gene assigned.
- ATP + CoA + H+ + Palmitate -> PPi + AMP + Palmitoyl-CoA in the cytosol. Palmitate:CoA ligase (AMP-forming) (EC 6.2.1.3), no gene assigned.
- NADH + H+ + But-2-enoyl-[acyl-carrier protein] -> NAD + Butyryl-ACP in the cytosol. Butyryl-[acyl-carrier protein]:malonyl-CoA (EC 1.3.1.9, 2.3.1.86), no gene assigned.
- NADH + H+ + (2E)-Tetradecenoyl-[acp] -> NAD + Myristoyl-ACP in the cytosol. Tetradecanoyl-[acyl-carrier protein]:malonyl-CoA (EC 1.3.1.9, 2.3.1.86), no gene assigned.
- NADH + H+ + (2E)-Dodecenoyl-[acp] -> NAD + Dodecanoyl-ACP in the cytosol. Dodecanoyl-[acyl-carrier protein]:malonyl-CoA (EC 1.3.1.9, 2.3.1.86), no gene assigned.
- NADH + H+ + (2E)-Octenoyl-[acp] -> NAD + Octanoyl-ACP in the cytosol. Octanoyl-[acyl-carrier protein]:malonyl-CoA (EC 1.3.1.9, 2.3.1.86), no gene assigned.
- NADH + H+ + (2E)-Hexenoyl-[acp] -> NAD + Hexanoyl-ACP in the cytosol. Hexanoyl-[acyl-carrier protein]:malonyl-CoA (EC 1.3.1.9, 2.3.1.86), no gene assigned.
- NADH + H+ + (2E)-Decenoyl-[acp] -> NAD + Decanoyl-ACP in the cytosol. Decanoyl-[acyl-carrier protein]:malonyl-CoA (EC 1.3.1.9, 2.3.1.86), no gene assigned.
- NADH + H+ + (2E)-Hexadecenoyl-[acp] -> NAD + hexadecanoyl-acp in the cytosol. Hexadecanoyl-[acyl-carrier protein]:malonyl-CoA (EC 1.3.1.9, 2.3.1.86), no gene assigned.
- NADPH + H+ + (2E)-Tetradecenoyl-[acp] -> NADP + Myristoyl-ACP in the cytosol. Tetradecanoyl-[acyl-carrier protein]:malonyl-CoA (EC 1.3.1.10, 2.3.1.85), no gene assigned.
- NADPH + H+ + (2E)-Octenoyl-[acp] -> NADP + Octanoyl-ACP in the cytosol. Octanoyl-[acyl-carrier protein]:malonyl-CoA (EC 1.3.1.10, 2.3.1.85), no gene assigned.
- NADPH + H+ + But-2-enoyl-[acyl-carrier protein] -> NADP + Butyryl-ACP in the cytosol. Butyryl-[acyl-carrier protein]:malonyl-CoA (EC 1.3.1.10), no gene assigned.
- NADPH + H+ + (2E)-Hexadecenoyl-[acp] -> NADP + hexadecanoyl-acp in the cytosol. Hexadecanoyl-[acyl-carrier protein:malonyl-CoA (EC 1.3.1.10, 2.3.1.85), no gene assigned.
- NADPH + H+ + (2E)-Dodecenoyl-[acp] -> NADP + Dodecanoyl-ACP in the cytosol. Dodecanoyl-[acyl-carrier protein]: malonyl-CoA (EC 1.3.1.10, 2.3.1.85), no gene assigned.
- NADPH + H+ + (2E)-Decenoyl-[acp] -> NADP + Decanoyl-ACP in the cytosol. Decanoyl-[acyl-carrier protein]:malonyl-CoA (EC 1.3.1.10, 2.3.1.85), no gene assigned.
- NADPH + H+ + (2E)-Hexenoyl-[acp] -> NADP + Hexanoyl-ACP in the cytosol. Hexanoyl-[acyl-carrier protein]:oxoacyl- and enoyl-reducing and (EC 1.3.1.10, 2.3.1.85), no gene assigned.
- NADPH + H+ + 3-Oxostearoyl-[acp] -> NADP + 3-Hydroxystearoyl-[acp] in the cytosol. 3oxoacyl-acp reductase (c18:0) (EC 1.1.1.100), no gene assigned.
- NADH + H+ + (2E)-Octadecenoyl-[acp] -> NAD + Stearoyl-[acyl-carrier protein] in the cytosol. rxn07579 (EC 1.3.1.-), no gene assigned.